pyruvate fermentation to lactate

Organism: Arabidopsis thaliana
Source: AraCyc 15.0
This pathway was predicted computationally in this organism.

Steps:
1. H+ + NADH + pyruvate => NAD+ + (S)-lactate (EC 1.1.1.27; L-LACTATE-DEHYDROGENASE-RXN)
   enzyme: L-lactate dehydrogenase, encoded by AT1G31095.1, AT4G17260.1; evidence: computational

Genes (2): AT1G31095, AT4G17260

Identifier: PWY-5481
Pathway class: pyruvate fermentation to lactate
Evidence: computational
References: PMID 9426593

Summary:
Pyruvate, the final product of glycolysis, is often converted to lactate in the absence of oxygen. The reaction helps the organism alleviate excess of reducing power in the form of NADH. The enzyme catalyzing this reaction, lactate dehydrogenase, is found in most organisms, including both prokaryotes and eukaryotes.

Although there is evidence for protein with similarity to lactate dehydrogenase in Arabidopsis, the biochemical activity and biological importance of this enzyme has not been characterized in this species. But, there is evidence that lactose dehydrogenase transcripts are up-regulated in other plant species, such as tomato, under anoxic conditions. An accompanying rise in lactate dehydrogenase activity occurs under these conditions [PMID 9426593].
